Organism: Microvirga mediterraneensis. Proteins placed by automatic annotation (unreviewed entries).

Sub-pathway: CMP-3-deoxy-D-manno-octulosonate from 3-deoxy-D-manno-octulosonate and CTP
Step 1 of 1: 3-deoxy-manno-octulosonate cytidylyltransferase (EC 2.7.7.38). Genes: kdsB (H0S73_21230, A0A838BU94)
  3-deoxy-alpha-D-manno-oct-2-ulosonate + CTP = CMP-3-deoxy-beta-D-manno-octulosonate + diphosphate [RHEA:23448]

Pathway: CMP-3-deoxy-D-manno-octulosonate biosynthesis (nucleotide-sugar biosynthesis) in Microvirga mediterraneensis.
